One subsystem of EMBL GEMs Congregibacter litoralis KT71, a genome-scale metabolic model of Congregibacter litoralis KT71: 12 reactions and 16 genes.
The model file names no subsystems; reactions are grouped by the subsystem or pathway that their identifiers have in BiGG, VMH, KEGG or MetaCyc, so a group may be only a fragment of its pathway.

- L-Aspartate 4-semialdehyde + NADP+ + Phosphate <=> 4-Phospho-L-aspartate + H+ + NADPH in the cytosol. Aspartate-semialdehyde dehydrogenase (EC 1.2.1.11), encoded by WP_023659602.1.
- L-Aspartate + ATP <=> 4-Phospho-L-aspartate + ADP in the cytosol. Aspartate kinase (EC 2.7.2.4), encoded by WP_008296212.1.
- L-Allo-threonine + NADP+ <=> L-2-Amino-3-oxobutanoate + H+ + NADPH in the cytosol. L-allo-threonine dehydrogenase (EC 1.1.1.381), encoded by WP_008295702.1.
- L-Aspartate 4-semialdehyde + Pyruvate => 2,3-Dihydrodipicolinate + H+ + 2 H2O in the cytosol. Dihydrodipicolinate synthase, encoded by WP_008296263.1.
- 2,3-Dihydrodipicolinate + H+ + NADPH => NADP+ + 2,3,4,5-Tetrahydrodipicolinate in the cytosol. Dihydrodipicolinate reductase (NADPH) (EC 1.3.1.26), encoded by WP_008292428.1.
- H2O + Succinyl-CoA + 2,3,4,5-Tetrahydrodipicolinate => CoA + N-Succinyl-2-L-amino-6-oxoheptanedioate in the cytosol. Tetrahydrodipicolinate succinylase (EC 2.3.1.117), encoded by WP_023660430.1.
- 2-Oxoglutarate + N-Succinyl-LL-2,6-diaminoheptanedioate <=> L-Glutamate + N-Succinyl-2-L-amino-6-oxoheptanedioate in the cytosol. Succinyldiaminopimelate transaminase (EC 2.6.1.17), encoded by WP_008294687.1 or WP_008296253.1.
- H2O + N-Succinyl-LL-2,6-diaminoheptanedioate => LL-2,6-Diaminoheptanedioate + Succinate in the cytosol. Succinyl-diaminopimelate desuccinylase (EC 3.5.1.18), encoded by WP_008294989.1 or WP_008295770.1 or WP_008296257.1 or WP_023659625.1.
- LL-2,6-Diaminoheptanedioate <=> Meso-2,6-Diaminoheptanedioate in the cytosol. Diaminopimelate epimerase (EC 5.1.1.7), encoded by WP_040362508.1.
- Meso-2,6-Diaminoheptanedioate + H+ => CO2 + L-Lysine in the cytosol. Diaminopimelate decarboxylase (EC 4.1.1.20), encoded by WP_008293838.1.
- H+ + L-Lysine => 1,5-Diaminopentane + CO2 in the cytosol. Lysine decarboxylase (EC 4.1.1.18), encoded by WP_008295364.1.
- H2O + O-Phospho-L-homoserine => Phosphate + L-Threonine in the cytosol. Threonine synthase (EC 4.2.3.1), encoded by WP_023659416.1.

Genes: WP_023659602.1, WP_008296212.1, WP_008295702.1, WP_008293838.1, WP_040362508.1, WP_008292428.1, WP_008296263.1, WP_008295364.1, WP_008294989.1, WP_008295770.1, WP_008296257.1, WP_023659625.1, WP_008294687.1, WP_008296253.1, WP_023660430.1, WP_023659416.1

Subsystem: Threonine and Lysine Metabolism